Vegetative structure development

Organism: Leersia perrieri
Source: Plant Reactome R-LPE-9031670; GO: developmental vegetative growth (GO:0080186)

Inferred computationally, by protein orthology, from the curated rice pathway; names of forms and residue numbers follow that pathway's proteins.

Part of: Growth and developmental processes
Sub-pathways:
- Regulation of leaf development
- Root structure development

Participating genes (sub-pathways included) (37): GATB, LPERR01G07680, LPERR01G26040, LPERR01G26810, LPERR01G30700, LPERR01G31270, LPERR01G32410, LPERR01G34850, LPERR01G35000, LPERR01G35040, LPERR01G36600, LPERR02G01390, LPERR02G10090, LPERR02G12350, LPERR02G16120, LPERR02G16800, LPERR02G28990, LPERR03G11650, LPERR03G12490, LPERR03G12800, LPERR03G21510, LPERR03G22160, LPERR04G14000, LPERR05G03210, LPERR05G11930, LPERR05G23590, LPERR06G00480, LPERR06G03380, LPERR06G04830, LPERR06G05380, LPERR07G06090, LPERR07G12740, LPERR08G03300, LPERR09G06680, LPERR09G10810, LPERR10G06540, LPERR10G15560